Autophagy - other - Limulus polyphemus (Atlantic horseshoe crab)
KEGG pathway lpol04136
Organism: Limulus polyphemus (Atlantic horseshoe crab) (Eukaryotes > Animals > other Arthropods > Chelicerates)
Genes are placed on KEGG's reference pathway by orthology. The organism may not use every step.
Class: Cellular Processes > Transport and catabolism

Interactions and regulation (reference wiring, genes placed by orthology)
Key: -> activation, -| inhibition, => induced expression, =| repressed expression, --- binding, -+- dissociation, ..> indirect effect, -/- lost interaction, ... state change.
raptor --- 106468498 [MTOR]
106468498 [MTOR] --- Lst8
the complex of raptor + 106468498 [MTOR] + Lst8 -| the complex of 106471576 [ATG13] + Atg101 (phosphorylation)
the complex of raptor + 106468498 [MTOR] + Lst8 -> Tap42
Tap42 -> 106461017 [PPP2C]/106463991 [PPP2C]/106464783 [PPP2C]
106461017 [PPP2C]/106463991 [PPP2C]/106464783 [PPP2C] -| the complex of 106471576 [ATG13] + Atg101 (dephosphorylation)
106471576 [ATG13] --- Atg101
Pi3K59F -> 1-Phosphatidyl-D-myo-inositol (phosphorylation)
Atg10 -> Atg12
Atg5 --- Atg12
Atg16 --- the complex of Atg12 + Atg5
the complex of Atg16 + Atg12 + Atg5 -> 106462692 [GABARAP] group (106462692 [GABARAP], 106463067 [GABARAP], 106465036 [GABARAP], 106478242 [GABARAP]) (indirect effect)
the complex of Atg16 + Atg12 + Atg5 -> Atg3
Atg3 -> 106462692 [GABARAP] group
106461299 [ATG4]/106478765 [ATG4] -> 106462692 [GABARAP] group
106461299 [ATG4]/106478765 [ATG4] -| the complex of 106462692 [GABARAP] group + Phosphatidylethanolamine
Atg7 -> Atg12; 106462692 [GABARAP] group

Genes
raptor (106465361): regulatory-associated protein of mTOR-like [K07204]
106468498: serine/threonine-protein kinase mTOR-like [K07203; EC 2.7.11.1]
Lst8 (106475100): target of rapamycin complex subunit lst8-like isoform X1 [K08266]
106471576: autophagy-related protein 13-like [K08331]
Atg101 (106474354): autophagy-related protein 101-like [K19730]
Tap42 (106458419): immunoglobulin-binding protein 1-like [K17606]
106461017: serine/threonine-protein phosphatase 2A catalytic subunit beta isoform-like [K04382; EC 3.1.3.16]
106463991: serine/threonine-protein phosphatase 2A catalytic subunit beta isoform-like [K04382; EC 3.1.3.16]
106464783: serine/threonine-protein phosphatase 2A catalytic subunit beta isoform isoform X2 [K04382; EC 3.1.3.16]
Atg9 (106460225): autophagy-related protein 9A-like [K17907]
106470445: autophagy-related protein 2 homolog B-like isoform X2 [K17906]
Atg18a (106457884): WD repeat domain phosphoinositide-interacting protein 2-like [K17908]
106473437: WD repeat domain phosphoinositide-interacting protein 2-like [K17908]
Atg6 (106458735): beclin-1-like [K08334]
Pi3K59F (106468292): phosphatidylinositol 3-kinase catalytic subunit type 3-like [K00914; EC 2.7.1.137]
Atg12 (106473005): autophagy protein 12-like [K08336]
Atg5 (106461460): autophagy protein 5-like [K08339]
Atg16 (106456853): autophagy-related protein 16-1-like isoform X1 [K17890]
Atg7 (106460380): ubiquitin-like modifier-activating enzyme ATG7 [K08337]
Atg10 (106458774): ubiquitin-like-conjugating enzyme ATG10 isoform X1 [K17888]
Atg3 (106462818): ubiquitin-like-conjugating enzyme ATG3 [K08343]
106462692: gamma-aminobutyric acid receptor-associated protein isoform X1 [K08341]
106463067: gamma-aminobutyric acid receptor-associated protein-like [K08341]
106465036: gamma-aminobutyric acid receptor-associated protein-like [K08341]
106478242: gamma-aminobutyric acid receptor-associated protein-like [K08341]
106461299: cysteine protease ATG4B-like isoform X2 [K08342; EC 3.4.22.-]
106478765: cysteine protease ATG4B-like [K08342; EC 3.4.22.-]
